Capsule polysaccharide biosynthesis in Streptococcus hillyeri

Class: Capsule biogenesis. Proteins placed by automatic annotation (unreviewed entries).

Member: non-specific protein-tyrosine kinase (EC 2.7.10.2). Genes: EAF07_08400 (A0A3L9DR65)
  L-tyrosyl-[protein] + ATP = O-phospho-L-tyrosyl-[protein] + ADP + H(+) [RHEA:10596]
Member: protein-tyrosine-phosphatase (EC 3.1.3.48). Genes: EAF07_08410 (A0A3L9DLJ0)
  O-phospho-L-tyrosyl-[protein] + H2O = L-tyrosyl-[protein] + phosphate [RHEA:10684]
Other members. Genes: EAF07_08405 (A0A3L9DTR0)
